A KEGG organism pathway
Organism: Klebsiella aerogenes KCTC 2190 (Prokaryotes > Bacteria > Enterobacteria > Klebsiella)
The steps and any description are KEGG's general ones. This genome's genes are matched to them by orthology.

[Reaction sequence 1 (genes listed for only part of it)]
(1) Toluene => Benzyl alcohol. Reaction R02550. No gene is listed for this step.
(2) Benzyl alcohol => Benzaldehyde. Benzyl alcohol + NAD+ <=> Benzaldehyde + NADH + H+ (R01763, EC 1.1.1.90). Catalysed by aryl-alcohol dehydrogenase: EAE_20245.
(3) Benzaldehyde => Benzoate. Benzaldehyde + NAD+ + H2O <=> Benzoate + NADH + H+ (R01419, EC 1.2.1.28). Catalysed by benzaldehyde dehydrogenase (NAD): EAE_20110.

[Further reactions]
  3-Hydroxybenzaldehyde => 3-Hydroxybenzoate. 3-Hydroxybenzaldehyde + NAD+ + H2O <=> 3-Hydroxybenzoate + NADH + H+ (R07667, EC 1.2.1.28). Catalysed by benzaldehyde dehydrogenase (NAD): EAE_20110.
  4-Hydroxybenzaldehyde => 4-Hydroxybenzoate. 4-Hydroxybenzaldehyde + NAD+ + H2O <=> 4-Hydroxybenzoate + NADH + H+ (R01293, EC 1.2.1.28). Catalysed by benzaldehyde dehydrogenase (NAD): EAE_20110.
  4-Methylcatechol => 3-Methyl-cis,cis-hexadienedioate. 4-Methylcatechol + Oxygen <=> 3-Methyl-cis,cis-hexadienedioate (R05299, EC 1.13.11.1). Catalysed by catechol 1,2-dioxygenase: EAE_19900.
  3-Methyl-cis,cis-hexadienedioate => 4-Methylmuconolactone. 4-Methylmuconolactone <=> 3-Methyl-cis,cis-hexadienedioate (R05300, EC 5.5.1.1). Catalysed by muconate cycloisomerase: EAE_19910.
  3-Methyl-cis,cis-hexadienedioate <=> 3-Methylmuconolactone (R09229, EC 5.5.1.1). Catalysed by muconate cycloisomerase: EAE_19910.
  3-Chloro-2-methyldienelactone => 3-Chloro-2-methylmaleylacetate. 3-Chloro-2-methyldienelactone + H2O <=> 3-Chloro-2-methylmaleylacetate (R09220, EC 3.1.1.45). Catalysed by carboxymethylenebutenolidase: EAE_07980.
  2-Chloro-5-methyl-cis-dienelactone => 2-Chloro-5-methylmaleylacetate. 2-Chloro-5-methyl-cis-dienelactone + H2O <=> 2-Chloro-5-methylmaleylacetate (R09222, EC 3.1.1.45). Catalysed by carboxymethylenebutenolidase: EAE_07980.

[Compounds on the reference map, across all species]
Succinyl-CoA; 4-Hydroxybenzoate; Benzoate; 3,4-Dihydroxybenzoate; Benzaldehyde; Benzoyl-CoA; Benzyl alcohol; 3-Hydroxybenzoate; 4-Hydroxybenzaldehyde; Toluene; 3-Cresol; 4-Cresol; o-Cresol; 4-Sulfobenzoate; 2,3-Dihydroxytoluene; 3-Hydroxybenzaldehyde; 3-Hydroxybenzyl alcohol; 3-Methyl-cis,cis-hexadienedioate; 3-Methylmuconolactone; 4-Methylmuconolactone; Toluene-cis-dihydrodiol; Toluene-4-sulfonate; 4-Sulfobenzyl alcohol; 4-Sulfobenzaldehyde; 4-Methylcatechol; Benzylsuccinate; Benzylsuccinyl-CoA; E-Phenylitaconyl-CoA; (2S)-[(R)-Hydroxy(phenyl)methyl]succinyl-CoA; (S)-2-Benzoylsuccinyl-CoA; 2,4-Dimethylphenol; 2,4-Dichlorotoluene; 4,6-Dichloro-3-methyl-cis-1,2-dihydroxycyclohexa-3,5-diene; 4,6-Dichloro-3-methylcatechol; 3,5-Dichloro-2-methylmuconate; 2-Chloro-5-methyl-cis-dienelactone; 2-Chloro-5-methylmaleylacetate; 5-Methylmaleylacetate; 2-Methyl-3-oxoadipate; 3,5-Dichloro-2-methylmuconolactone; 3-Chloro-2-methyldienelactone; 3-Chloro-2-methylmaleylacetate; 4-Methyl-3-oxoadipate-enol-lactone; 4-Methyl-3-oxoadipate; 4-Hydroxy-3-methylbenzaldehyde; 4-Hydroxy-3-methylbenzoate; 4-Hydroxyisophthalate

The pathway described above: Toluene degradation - Klebsiella aerogenes KCTC 2190
KEGG pathway eae00623
Class: Metabolism > Xenobiotics biodegradation and metabolism

[Related pathways]
  Benzoate degradation; Xylene degradation
